Riboflavin biosynthesis in Haloferax volcanii DS2

Class: Cofactor biosynthesis. Proteins placed by automatic annotation (unreviewed entries).

Sub-pathway: 2-hydroxy-3-oxobutyl phosphate from D-ribulose 5-phosphate
Step 1 of 1: 3,4-dihydroxy-2-butanone-4-phosphate synthase (EC 4.1.99.12). Genes: ribB (HVO_0327, D4GZV6)
  D-ribulose 5-phosphate = (2S)-2-hydroxy-3-oxobutyl phosphate + formate + H(+) [RHEA:18457]

Sub-pathway: riboflavin from 2-hydroxy-3-oxobutyl phosphate and 5-amino-6-(D-ribitylamino)uracil
Step 1 of 2: 6,7-dimethyl-8-ribityllumazine synthase (EC 2.5.1.78). Genes: ribH (HVO_0974, D4GVF1)
  (2S)-2-hydroxy-3-oxobutyl phosphate + 5-amino-6-(D-ribitylamino)uracil = 6,7-dimethyl-8-(1-D-ribityl)lumazine + phosphate + 2 H2O + H(+) [RHEA:26152]

Not placed at a step:
Member: 2,5-diamino-6-(ribosylamino)-4(3H)-pyrimidinone 5'-phosphate reductase (EC 1.1.1.302). Genes: arfC (HVO_1341, D4GXL5)
  2,5-diamino-6-(1-D-ribitylamino)pyrimidin-4(3H)-one 5'-phosphate + NAD(+) = 2,5-diamino-6-(1-D-ribosylamino)pyrimidin-4(3H)-one 5'-phosphate + NADH + H(+) [RHEA:27274]
  2,5-diamino-6-(1-D-ribitylamino)pyrimidin-4(3H)-one 5'-phosphate + NADP(+) = 2,5-diamino-6-(1-D-ribosylamino)pyrimidin-4(3H)-one 5'-phosphate + NADPH + H(+) [RHEA:27278]
